KBase model GCF_000022385.1: Porphyrin and chlorophyll metabolism
Organism: Saccharolobus islandicus L.S.2.15
30 reactions and 17 genes.
The model file names no subsystems; reactions are grouped by the subsystem or pathway that their identifiers have in BiGG, VMH, KEGG or MetaCyc, so a group may be only a fragment of its pathway.

1. S-Adenosyl-L-methionine:precorrin-4 C20-methyltransferase (rxn02775_c0), EC 2.1.1.130
   S-Adenosyl-L-methionine + Precorrin 2 <-> S-Adenosyl-homocysteine + H+ + Precorrin 3A  (cytosol)
   Genes: LS215_RS00535

2. cobalt-precorrin-4 methyltransferase (rxn04048_c0), EC 2.1.1.133
   S-Adenosyl-L-methionine + Cobalt-precorrin 4 <-> S-Adenosyl-homocysteine + H+ + Cobalt-precorrin 5  (cytosol)
   Genes: cobM

3. S-adenosyl-L-methionine:precorrin-4 C11 methyltransferase (rxn03514_c0), EC 2.1.1.133
   S-Adenosyl-L-methionine + Precorrin 4 <-> S-Adenosyl-homocysteine + H+ + Precorrin 5  (cytosol)
   Genes: cobM

4. S-Adenosyl-L-methionine:precorrin-3B C17-methyltransferase (rxn03513_c0), EC 2.1.1.131
   S-Adenosyl-L-methionine + Precorrin 3B <-> S-Adenosyl-homocysteine + 2 H+ + Precorrin 4  (cytosol)
   Genes: LS215_RS00550

5. precorrin-3B C17-methyltransferase (rxn04047_c0), EC 2.1.1.131
   S-Adenosyl-L-methionine + Cobalt-precorrin 3 <-> S-Adenosyl-homocysteine + Cobalt-precorrin 4  (cytosol)
   Genes: LS215_RS00550

6. 5-aminolevulinate hydro-lyase (adding 5-aminolevulinate and cyclizing; porphobilinogen-forming) (rxn00029_c0), EC 4.2.1.24
   2 5-Aminolevulinate -> 2 H2O + H+ + Porphobilinogen  (cytosol)
   Genes: hemB

7. porphobilinogen:(4-[2-carboxyethyl]-3-[carboxymethyl]pyrrol-2-yl)methyltransferase (hydrolysing) (rxn00060_c0), EC 2.5.1.61, 4.3.1.8
   H2O + 4 Porphobilinogen -> 4 NH3 + Hydroxymethylbilane  (cytosol)
   Genes: hemC

8. Hydroxymethylbilane hydro-lyase(cyclizing) (rxn02264_c0), EC 4.2.1.75
   Hydroxymethylbilane <-> H2O + UroporphyrinogenIII  (cytosol)
   Genes: LS215_RS10530

9. Uroporphyrinogen-III carboxy-lyase (rxn02288_c0), EC 4.1.1.37
   4 H+ + UroporphyrinogenIII -> 4 CO2 + CoproporphyrinogenIII  (cytosol)

10. (S)-4-Amino-5-oxopentanoate 4,5-aminomutase (rxn01629_c0), EC 5.4.3.8
   5-Aminolevulinate <-> L-Glutamate1-semialdehyde  (cytosol)
   Genes: hemL

11. L-glutamate-semialdehyde: NADP+ oxidoreductase(L-glutamyl-tRNA(Glu)-forming) (rxn06591_c0), EC 1.2.1.70
   NADPH + H+ + L-Glutamyl-tRNA-Glu <-> NADP + L-Glutamate1-semialdehyde + tRNA-Glu  (cytosol)
   Genes: LS215_RS10550

12. L-Glutamate:tRNA(Glu) ligase (AMP-forming) (rxn06937_c0), EC 6.1.1.17, 6.1.1.24
   ATP + L-Glutamate + tRNA-Glu -> PPi + AMP + H+ + L-Glutamyl-tRNA-Glu  (cytosol)
   Genes: LS215_RS10950

13. adenosylcobyric acid synthase (glutamine-hydrolysing) (rxn03540_c0), EC 6.3.5.10
   4 H2O + 4 ATP + 4 L-Glutamine + Adenosyl cobyrinate diamide <-> 4 ADP + 4 Phosphate + 4 L-Glutamate + 4 H+ + Adenosylcobyric acid  (cytosol)
   Genes: LS215_RS11475

14. adenosylcobyric acid:(R)-1-aminopropan-2-yl phosphate ligase (rxn04384_c0), EC 6.3.1.10
   ATP + (R)-1-Aminopropan-2-yl phosphate + Adenosylcobyric acid <-> ADP + Phosphate + H+ + Adenosyl cobinamide phosphate  (cytosol)
   Genes: LS215_RS11465

15. Adenosyl cobinamide phosphate guanyltransferase (rxn03537_c0), EC 2.7.7.62
   GTP + Adenosyl cobinamide phosphate -> PPi + H+ + Adenosylcobinamide-GDP  (cytosol)

16. Adenosylcobalamin 5'-phosphate synthase (rxn03538_c0), EC 2.7.8.26
   alpha-Ribazole + Adenosylcobinamide-GDP <-> H+ + GMP + Calomide  (cytosol)
   Genes: cobS

17. adenosylcobinamide amidohydrolase (rxn03541_c0), EC 3.5.1.90
   1-Aminopropan-2-ol + Adenosylcobyric acid <-> H2O + Adenosyl cobinamide  (cytosol)
   Genes: LS215_RS05575

18. adenosylcobyric acid:(R)-1-aminopropan-2-ol ligase (ADP-forming) (rxn05054_c0), EC 6.3.1.10
   ATP + 1-Aminopropan-2-ol + Adenosylcobyric acid <-> ADP + Phosphate + H+ + Adenosyl cobinamide  (cytosol)
   Genes: LS215_RS11465

19. Adenosyl cobinamide kinase (rxn03536_c0), EC 2.7.1.156
   ATP + Adenosyl cobinamide -> ADP + H+ + Adenosyl cobinamide phosphate  (cytosol)

20. precorrin-8X methylmutase (rxn04052_c0), EC 5.4.1.2, 5.4.99.60
   2 H+ + Cobalt-precorrin 8 <-> Cobyrinate  (cytosol)
   Genes: LS215_RS00555

21. cob(II)yrinic acid-a,c-diamide:FMN oxidoreductase (rxn11650_c0), EC 1.16.8.1
   FMNH2 + 2 Cob(II)yrinate diamide <-> FMN + 3 H+ + 2 Cob(I)yrinate diamide  (cytosol)
   Genes: bluB

22. Nicotinate-nucleotide:dimethylbenzimidazole phospho-D-ribosyltransferase (rxn02897_c0), EC 2.4.2.21
   Nicotinate ribonucleotide + Dimethylbenzimidazole <-> H+ + Niacin + alpha-Ribazole 5'-phosphate  (cytosol)
   Genes: cobT

23. alpha-ribazole 5-phosphate phosphatase (rxn03150_c0), EC 3.1.3.73
   H2O + alpha-Ribazole 5'-phosphate -> Phosphate + alpha-Ribazole  (cytosol)

24. Precorrin 8X 11,12-methylmutase (rxn03512_c0), EC 5.4.1.2, 5.4.99.61
   3 H+ + Precorrin 8 <-> Hydrogenobyrinate  (cytosol)
   Genes: LS215_RS00555

25. ATP:cobinamide Cobeta-adenosyltransferase (rxn05029_c0), EC 2.5.1.17
   ATP + H+ + Cobinamide -> Triphosphate + Adenosyl cobinamide  (cytosol)

26. S-Adenosyl-L-methionine:uroporphyrin-III C-methyltransferase (rxn02774_c0), EC 1.3.1.76
   NAD + Precorrin 2 -> NADH + 2 H+ + Sirohydrochlorin  (cytosol)

27. S-Adenosyl-L-methionine:uroporphyrin-III C-methyltransferase (rxn02056_c0), EC 4.99.1.4
   Sirohydrochlorin + Fe2+ -> 2 H+ + Siroheme  (cytosol)

28. Fe(II):oxygen oxidoreductase (rxn00056_c0), EC 1.16.3.1
   2 H2O + 4 fe3 -> O2 + 4 H+ + 4 Fe2+  (cytosol)

29. protoheme ferro-lyase (protoporphyrin-forming) (rxn00224_c0), EC 4.99.1.1
   Protoporphyrin + Fe2+ -> Heme + 2 H+  (cytosol)

30. protoheme IX farnesyltransferase (rxn08707_c0), EC 2.5.1.-
   H2O + Heme + Farnesyldiphosphate <-> PPi + H+ + hemeO  (cytosol)
   Genes: cyoE

Genes: cobM, LS215_RS11465, LS215_RS00535, hemC, LS215_RS10530, LS215_RS10950, hemB, hemL, LS215_RS11475, LS215_RS00555, cyoE, bluB, cobS, LS215_RS00550, LS215_RS05575, cobT, LS215_RS10550